FAD biosynthesis in Mucilaginibacter psychrotolerans

Class: Cofactor biosynthesis. Proteins placed by automatic annotation (unreviewed entries).

Sub-pathway: FAD from FMN
Step 1 of 1: FAD synthase (EC 2.7.7.2); riboflavin kinase (EC 2.7.1.26). Genes: E2R66_10230 (A0A4Y8SHM3)
  FMN + ATP + H(+) = FAD + diphosphate [RHEA:17237]
  riboflavin + ATP = FMN + ADP + H(+) [RHEA:14357]
